Vesicle trafficking > Golgi-ER retrograde trafficking > vesicle tethering > COG tethering complex > component COG3
Miscanthus sinensis, MapMan bin assignment (PLAZA 5.0)

Identifier: 22.2.3.1.3
Parent bin: Vesicle trafficking > Golgi-ER retrograde trafficking > vesicle tethering > COG tethering complex

Genes assigned to this bin (2):
- Misin07G294100
- Misin13G124200
